EMBL GEMs Dokdonia pacifica DSM 25597: Nucleotides and nucleic acids
Organism: Dokdonia pacifica DSM 25597
3 reactions and 2 genes.
The model file names no subsystems; reactions are grouped by the subsystem or pathway that their identifiers have in BiGG, VMH, KEGG or MetaCyc, so a group may be only a fragment of its pathway.

- ATP + Deoxycytidine => ADP + DCMP + H+ in the cytosol. Deoxycytidine kinase (EC 2.7.1.145, 2.7.1.213, 2.7.1.74), encoded by WP_089371916.1.
- ATP + Deoxyinosine => ADP + DIMP in the cytosol. Deoxyinosine kinase, encoded by WP_089370733.1.
- 2 H2O + O2 + Urate => Allantoin + CO2 + Hydrogen peroxide in the cytosol. Uricase (EC 1.7.3.3), no gene assigned.